MapMan bin: Chromatin organisation > post-translational histone modification > histone acetylation > NuA4 histone acetyltransferase complex > Piccolo module > component EPL1
Species: Selaginella moellendorffii
Database: MapMan bin assignment (PLAZA 5.0)
Identifier: 12.3.1.1.1.1
Parent bin: Chromatin organisation > post-translational histone modification > histone acetylation > NuA4 histone acetyltransferase complex > Piccolo module

Genes assigned to this bin (1):
- SMO367G1242
